Pathway: Peptidoglycan biosynthesis - Bergeyella cardium
KEGG pathway bcad00550
Organism: Bergeyella cardium (Prokaryotes > Bacteria > Bacteroidota > Bergeyella)
The steps and any description are KEGG's general ones. This genome's genes are matched to them by orthology.
Class: Metabolism > Glycan biosynthesis and metabolism

Peptidoglycan is a macromolecule made of long aminosugar strands cross-linked by short peptides. It forms the cell wall in bacteria surrounding the cytoplasmic membrane. The glycan strands are typically comprised of repeating N-acetylglucosamine (GlcNAc) and N-acetylmuramic acid (MurNAc) disaccharides. Each MurNAc is linked to a peptide of three to five amino acid residues. Disaccharide subunits are first assembled on the cytoplasmic side of the bacterial membrane on a polyisoprenoid anchor (lipid I and II). Polymerization of disaccharide subunits by transglycosylases and cross-linking of glycan strands by transpeptidases occur on the other side of the membrane. Bacterial cell wall biosynthesis inhibitors form a major class of antibiotics.

Reactions
  UDP-N-acetyl-alpha-D-glucosamine => UDP-N-acetyl-3-(1-carboxyvinyl)-D-glucosamine. Phosphoenolpyruvate + UDP-N-acetyl-alpha-D-glucosamine <=> UDP-N-acetyl-3-(1-carboxyvinyl)-D-glucosamine + Orthophosphate (R00660, EC 2.5.1.7). Catalysed by UDP-N-acetylglucosamine 1-carboxyvinyltransferase: murA (DBX24_07375).
  UDP-N-acetyl-3-(1-carboxyvinyl)-D-glucosamine => UDP-N-acetylmuramate. UDP-N-acetylmuramate + NAD+ <=> UDP-N-acetyl-3-(1-carboxyvinyl)-D-glucosamine + NADH + H+ (R03191, EC 1.3.1.98). Catalysed by UDP-N-acetylmuramate dehydrogenase: murB (DBX24_06605).
  UDP-N-acetylmuramate => UDP-N-acetylmuramoyl-L-alanine. ATP + UDP-N-acetylmuramate + L-Alanine <=> ADP + Orthophosphate + UDP-N-acetylmuramoyl-L-alanine (R03193, EC 6.3.2.8). Catalysed by UDP-N-acetylmuramate--alanine ligase: DBX24_03210, DBX24_03600.
  UDP-N-acetylmuramoyl-L-alanine => UDP-N-acetylmuramoyl-L-alanyl-D-glutamate. ATP + UDP-N-acetylmuramoyl-L-alanine + D-Glutamate <=> ADP + Orthophosphate + UDP-N-acetylmuramoyl-L-alanyl-D-glutamate (R02783, EC 6.3.2.9). Catalysed by UDP-N-acetylmuramoylalanine--D-glutamate ligase: murD (DBX24_03225).
  UDP-N-acetylmuramoyl-L-alanyl-gamma-D-glutamyl-L-lysine + D-Alanyl-D-alanine => UDPMurNAc(oyl-L-Ala-D-gamma-Glu-L-Lys-D-Ala-D-Ala). ATP + UDP-N-acetylmuramoyl-L-alanyl-gamma-D-glutamyl-L-lysine + D-Alanyl-D-alanine <=> ADP + Orthophosphate + UDPMurNAc(oyl-L-Ala-D-gamma-Glu-L-Lys-D-Ala-D-Ala) (R04573, EC 6.3.2.10). Catalysed by Alr-MurF fusion protein: DBX24_04430; UDP-N-acetylmuramoyl-tripeptide--D-alanyl-D-alanine ligase: murF (DBX24_07100).
  UDPMurNAc(oyl-L-Ala-D-gamma-Glu-L-Lys-D-Ala-D-Ala) + di-trans,poly-cis-Undecaprenyl phosphate => MurAc(oyl-L-Ala-D-gamma-Glu-L-Lys-D-Ala-D-Ala)-diphospho-undecaprenol. UDPMurNAc(oyl-L-Ala-D-gamma-Glu-L-Lys-D-Ala-D-Ala) + di-trans,poly-cis-Undecaprenyl phosphate <=> UMP + MurAc(oyl-L-Ala-D-gamma-Glu-L-Lys-D-Ala-D-Ala)-diphospho-undecaprenol (R05629, EC 2.7.8.13). Catalysed by phospho-N-acetylmuramoyl-pentapeptide-transferase: DBX24_03230.
  MurAc(oyl-L-Ala-D-gamma-Glu-L-Lys-D-Ala-D-Ala)-diphospho-undecaprenol => Undecaprenyl-diphospho-N-acetylmuramoyl-(N-acetylglucosamine)-L-alanyl-gamma-D-glutamyl-L-lysyl-D-alanyl-D-alanine. MurAc(oyl-L-Ala-D-gamma-Glu-L-Lys-D-Ala-D-Ala)-diphospho-undecaprenol + UDP-N-acetyl-alpha-D-glucosamine <=> Undecaprenyl-diphospho-N-acetylmuramoyl-(N-acetylglucosamine)-L-alanyl-gamma-D-glutamyl-L-lysyl-D-alanyl-D-alanine + UDP (R05662, EC 2.4.1.227). Catalysed by UDP-N-acetylglucosamine--N-acetylmuramyl-(pentapeptide) pyrophosphoryl-undecaprenol N-acetylglucosamine transferase: murG (DBX24_03215).
  UDP-N-acetylmuramoyl-L-alanyl-D-glutamate => UDP-N-acetylmuramoyl-L-alanyl-gamma-D-glutamyl-meso-2,6-diaminopimelate. ATP + UDP-N-acetylmuramoyl-L-alanyl-D-glutamate + meso-2,6-Diaminoheptanedioate <=> ADP + Orthophosphate + UDP-N-acetylmuramoyl-L-alanyl-gamma-D-glutamyl-meso-2,6-diaminopimelate (R02788, EC 6.3.2.13). Catalysed by UDP-N-acetylmuramoyl-L-alanyl-D-glutamate--2,6-diaminopimelate ligase: DBX24_03245.
  UDP-N-acetylmuramoyl-L-alanyl-gamma-D-glutamyl-meso-2,6-diaminopimelate + D-Alanyl-D-alanine => UDP-N-acetylmuramoyl-L-alanyl-D-glutamyl-6-carboxy-L-lysyl-D-alanyl-D-alanine. ATP + UDP-N-acetylmuramoyl-L-alanyl-gamma-D-glutamyl-meso-2,6-diaminopimelate + D-Alanyl-D-alanine <=> ADP + Orthophosphate + UDP-N-acetylmuramoyl-L-alanyl-D-glutamyl-6-carboxy-L-lysyl-D-alanyl-D-alanine (R04617, EC 6.3.2.10). Catalysed by Alr-MurF fusion protein: DBX24_04430; UDP-N-acetylmuramoyl-tripeptide--D-alanyl-D-alanine ligase: murF.
  UDP-N-acetylmuramoyl-L-alanyl-D-glutamyl-6-carboxy-L-lysyl-D-alanyl-D-alanine + di-trans,poly-cis-Undecaprenyl phosphate => Undecaprenyl-diphospho-N-acetylmuramoyl-L-alanyl-D-glutamyl-meso-2,6-diaminopimeloyl-D-alanyl-D-alanine. UDP-N-acetylmuramoyl-L-alanyl-D-glutamyl-6-carboxy-L-lysyl-D-alanyl-D-alanine + di-trans,poly-cis-Undecaprenyl phosphate <=> UMP + Undecaprenyl-diphospho-N-acetylmuramoyl-L-alanyl-D-glutamyl-meso-2,6-diaminopimeloyl-D-alanyl-D-alanine (R05630, EC 2.7.8.13). Catalysed by phospho-N-acetylmuramoyl-pentapeptide-transferase: DBX24_03230.
  Undecaprenyl-diphospho-N-acetylmuramoyl-L-alanyl-D-glutamyl-meso-2,6-diaminopimeloyl-D-alanyl-D-alanine => Undecaprenyl-diphospho-N-acetylmuramoyl-(N-acetylglucosamine)-L-alanyl-D-glutamyl-meso-2,6-diaminopimeloyl-D-alanyl-D-alanine. Undecaprenyl-diphospho-N-acetylmuramoyl-L-alanyl-D-glutamyl-meso-2,6-diaminopimeloyl-D-alanyl-D-alanine + UDP-N-acetyl-alpha-D-glucosamine <=> Undecaprenyl-diphospho-N-acetylmuramoyl-(N-acetylglucosamine)-L-alanyl-D-glutamyl-meso-2,6-diaminopimeloyl-D-alanyl-D-alanine + UDP (R05032, EC 2.4.1.227). Catalysed by UDP-N-acetylglucosamine--N-acetylmuramyl-(pentapeptide) pyrophosphoryl-undecaprenol N-acetylglucosamine transferase: murG.
  UDP-N-acetyl-3-(1-carboxyvinyl)-D-glucosamine => UDP-N-acetylmuramate. UDP-N-acetylmuramate + NADP+ <=> UDP-N-acetyl-3-(1-carboxyvinyl)-D-glucosamine + NADPH + H+ (R03192, EC 1.3.1.98). Catalysed by UDP-N-acetylmuramate dehydrogenase: murB.
  D-Alanine <=> D-Alanyl-D-alanine. ATP + 2 D-Alanine <=> ADP + Orthophosphate + D-Alanyl-D-alanine (R01150, EC 6.3.2.4). Catalysed by D-alanine-D-alanine ligase: DBX24_07850.
  trans,trans-Farnesyl diphosphate => di-trans,poly-cis-Undecaprenyl diphosphate. trans,trans-Farnesyl diphosphate + 8 Isopentenyl diphosphate <=> di-trans,poly-cis-Undecaprenyl diphosphate + 8 Diphosphate (R06447, EC 2.5.1.31). Catalysed by undecaprenyl diphosphate synthase: DBX24_04625.
  di-trans,poly-cis-Undecaprenyl diphosphate => di-trans,poly-cis-Undecaprenyl phosphate. di-trans,poly-cis-Undecaprenyl diphosphate + H2O <=> di-trans,poly-cis-Undecaprenyl phosphate + Orthophosphate (R05627, EC 3.6.1.27). Catalysed by undecaprenyl-diphosphatase: DBX24_06030; undecaprenyl-diphosphatase: DBX24_08090.

Other genes on the map
  mtgA (DBX24_08645): monofunctional biosynthetic peptidoglycan transglycosylase [K03814; EC 2.4.99.28]
  DBX24_02290: peptidoglycan glycosyltransferase [K05366; EC 2.4.99.28, 3.4.16.4]
  DBX24_03220: FtsW/RodA/SpoVE family cell cycle protein [K03588; EC 2.4.99.28]
  DBX24_04295: FtsW/RodA/SpoVE family cell cycle protein [K05837; EC 2.4.99.28]
  DBX24_04300: peptidoglycan glycosyltransferase [K05515; EC 3.4.16.4]
  DBX24_03250: PASTA domain-containing protein [K03587; EC 3.4.16.4]
  dacB (DBX24_01670): D-alanyl-D-alanine carboxypeptidase/D-alanyl-D-alanine-endopeptidase [K07259; EC 3.4.16.4, 3.4.21.-]
  dacB (DBX24_08495): D-alanyl-D-alanine carboxypeptidase/D-alanyl-D-alanine-endopeptidase [K07259; EC 3.4.16.4, 3.4.21.-]
